CRISPR-Cas system in Barnesiella viscericola DSM 18177 C46

Genome GCF_000512915.1 (Bacteroidota); 6 of 46 orthologous groups present.

- Cmr4, CRISPR-Cas system type III CMR-effector complex subunit Cmr4, RAMP superfamily Cas7 group (COG1336): BARVI_RS11695 (WP_025279415.1, 270 aa)
- Cas10, CRISPR/Cas system-associated protein Cas10, large subunit of type III CRISPR-Cas systems, contains HD superfamily nuclease domain (COG1353): BARVI_RS11685 (WP_025279413.1, 511 aa)
- Cas1, CRISPR-Cas system-associated integrase Cas1 (COG1518): BARVI_RS02410 (WP_025277699.1, 309 aa)
- Cas6, CRISPR/Cas system endoribonuclease Cas6, RAMP superfamily (COG1583): BARVI_RS04460 (WP_025278072.1, 280 aa)
- Cmr6, CRISPR/Cas system CMR subunit Cmr6, Cas7 group, RAMP superfamily (COG1604): BARVI_RS11705 (WP_025279417.1, 274 aa)
- Cas9, CRISPR-Cas system type-II protein Cas9 (COG3513): BARVI_RS02415 (WP_025277700.1, 1158 aa)
Not found in this genome: Cas3 (COG1203), Csm5 (COG1332), Csm3 (COG1337), Cas2 (COG1343), Cmr1 (COG1367), Csm2 (COG1421), Cas4 (COG1468), Csx1 (COG1517), Csm4 (COG1567), Cas5 (COG1688), Cmr3 (COG1769), Cas7 (COG1857), Cas3 (COG2254), Cmr5 (COG3337), Csa3 (COG3415), Cas7 (COG3649), Csm6 (COG4006), Cas4 (COG4343), Cas6a (COG5551), Cas10d (COG5930), Cas12a (COG5931), Cas3f (COG5932), Cas5f (COG5933), Cas6e (COG5934), Cas6f (COG5935), Cas7f (COG5936), Cas8a4 (COG5937), Cas8b1 (COG5938), Cas8b2 (COG5939), Cas8b3 (COG5940), Cas8c (COG5941), Cas8e (COG5942), Cas8f (COG5943), Cas8g1 (COG5944), Csb1gr7 (COG5945), Csb5gr5 (COG5946), Csc1gr5 (COG5947), Csc2gr7 (COG5948), Cse2gr11 (COG5949), Csx10gr5 (COG5950)
